Terpenoid backbone biosynthesis - Aureispira anguillae
KEGG pathway aup00900
Organism: Aureispira anguillae (Prokaryotes > Bacteria > Bacteroidota > Aureispira)
Genes are placed on KEGG's reference pathway by orthology. The organism may not use every step.
Only part of this genome's gene assignments is listed here.
Class: Metabolism > Metabolism of terpenoids and polyketides

C10-C20 isoprenoid biosynthesis, bacteria (module M00364, partly present):
(1) Dimethylallyl diphosphate + Isopentenyl diphosphate => Geranyl diphosphate. Dimethylallyl diphosphate + Isopentenyl diphosphate <=> Diphosphate + Geranyl diphosphate (R01658, EC 2.5.1.1). Catalysed by geranylgeranyl diphosphate synthase, type II: AsAng_0059430.
(2) Geranyl diphosphate + Isopentenyl diphosphate => trans,trans-Farnesyl diphosphate. Geranyl diphosphate + Isopentenyl diphosphate <=> Diphosphate + trans,trans-Farnesyl diphosphate (R02003, EC 2.5.1.10). Catalysed by geranylgeranyl diphosphate synthase, type II: AsAng_0059430.
(3) trans,trans-Farnesyl diphosphate + Isopentenyl diphosphate => Geranylgeranyl diphosphate. trans,trans-Farnesyl diphosphate + Isopentenyl diphosphate <=> Diphosphate + Geranylgeranyl diphosphate (R02061, EC 2.5.1.29). Catalysed by geranylgeranyl diphosphate synthase, type II: AsAng_0059430.

Further reactions:
- Acetyl-CoA <=> Acetoacetyl-CoA. 2 Acetyl-CoA <=> CoA + Acetoacetyl-CoA (R00238, EC 2.3.1.9). Catalysed by acetyl-CoA C-acetyltransferase: AsAng_0010930, AsAng_0025230.
- (S)-3-Hydroxy-3-methylglutaryl-CoA <=> (R)-Mevalonate. (R)-Mevalonate + CoA + 2 NAD+ <=> (S)-3-Hydroxy-3-methylglutaryl-CoA + 2 NADH + 2 H+ (R02081, EC 1.1.1.88). Catalysed by hydroxymethylglutaryl-CoA reductase: AsAng_0047820.
- trans-Anhydromevalonate 5-phosphate => Isopentenyl phosphate. trans-Anhydromevalonate 5-phosphate <=> Isopentenyl phosphate + CO2 (R12895, EC 4.1.1.126). Catalysed by flavin prenyltransferase: AsAng_0035720.
- (R)-5-Diphosphomevalonate => Isopentenyl diphosphate. ATP + (R)-5-Diphosphomevalonate <=> ADP + Orthophosphate + Isopentenyl diphosphate + CO2 (R01121, EC 4.1.1.33). Catalysed by diphosphomevalonate decarboxylase: AsAng_0053180.
- trans,trans-Farnesyl diphosphate => di-trans,poly-cis-Undecaprenyl diphosphate. trans,trans-Farnesyl diphosphate + 8 Isopentenyl diphosphate <=> di-trans,poly-cis-Undecaprenyl diphosphate + 8 Diphosphate (R06447, EC 2.5.1.31). Catalysed by undecaprenyl diphosphate synthase: AsAng_0027560.
- trans,trans-Farnesyl diphosphate => all-trans-Octaprenyl diphosphate. trans,trans-Farnesyl diphosphate + 5 Isopentenyl diphosphate <=> all-trans-Octaprenyl diphosphate + 5 Diphosphate (R09248, EC 2.5.1.90). Catalysed by octaprenyl-diphosphate synthase: AsAng_0055860.
